# Protein homeostasis > ubiquitin-proteasome system > ubiquitin-fold protein conjugation > ubiquitin conjugation (ubiquitylation) > polyubiquitination

Organism: Triticum dicoccoides
Source: MapMan bin assignment (PLAZA 5.0)

Protein homeostasis > ubiquitin-proteasome system > ubiquitin-fold protein conjugation > ubiquitin conjugation (ubiquitylation) > polyubiquitination > Ubc13-Uev1 conjugating E2 complex (10):
LOC119282468 LOC119301239 LOC119308777 TRIDC1BG048350 TRIDC3AG051470 TRIDC3BG058110 TRIDC4AG041750 TRIDC4BG007300 TRIDC5AG008240 TRIDC5BG010240

Protein homeostasis > ubiquitin-proteasome system > ubiquitin-fold protein conjugation > ubiquitin conjugation (ubiquitylation) > polyubiquitination > ligating E3 protein (RGLG) (12):
- LOC119300654 (E3 ubiquitin-protein ligase RGLG5-like)
- LOC119270001 (E3 ubiquitin-protein ligase RGLG2-like)
- LOC119340204 (E3 ubiquitin-protein ligase RGLG2-like)
- TRIDC3BG065980
- LOC119328949 (E3 ubiquitin-protein ligase RGLG5-like)
- TRIDC7BG045770
- TRIDC7AG043040
- TRIDC5AG053990
- LOC119335232 (E3 ubiquitin-protein ligase RGLG4-like)
- LOC119333402 (E3 ubiquitin-protein ligase RGLG1-like)
- TRIDC3BG081770
- LOC119270577 (E3 ubiquitin-protein ligase RGLG3-like)

Identifier: 19.2.2.1.5
Parent bin: Protein homeostasis > ubiquitin-proteasome system > ubiquitin-fold protein conjugation > ubiquitin conjugation (ubiquitylation)
Child terms with annotated genes: Protein homeostasis > ubiquitin-proteasome system > ubiquitin-fold protein conjugation > ubiquitin conjugation (ubiquitylation) > polyubiquitination > Ubc13-Uev1 conjugating E2 complex (10); Protein homeostasis > ubiquitin-proteasome system > ubiquitin-fold protein conjugation > ubiquitin conjugation (ubiquitylation) > polyubiquitination > ligating E3 protein (RGLG) (12)
